# Biosynthesis of various siderophores - Methylorubrum extorquens DM4
KEGG pathway mdi00975
Organism: Methylorubrum extorquens DM4 (Prokaryotes > Bacteria > Alphaproteobacteria > Methylorubrum)
The steps and any description are KEGG's general ones. This genome's genes are matched to them by orthology.
Class: Metabolism > Biosynthesis of other secondary metabolites

Reactions:
  3-Dehydroshikimate => 3,4-Dihydroxybenzoate. 3-Dehydroshikimate <=> 3,4-Dihydroxybenzoate + H2O (R01627, EC 4.2.1.118). Catalysed by 3-dehydroshikimate dehydratase: METDI4727.
  N8,N'8-Citryl-bis(spermidine) => N1-(3,4-Dihydroxybenzoyl)-N8,N'8-citryl-bis(spermidine). N8,N'8-Citryl-bis(spermidine) + 3,4-Dihydroxybenzoyl-[aryl-carrier protein] <=> N1-(3,4-Dihydroxybenzoyl)-N8,N'8-citryl-bis(spermidine) + Aryl-carrier protein (R12600). Catalysed by petrobactin synthase: METDI4726.
  N-Citryl-spermidine + 3,4-Dihydroxybenzoyl-[aryl-carrier protein] => N1-(3,4-Dihydroxybenzoyl)-N8-citryl spermidine. N-Citryl-spermidine + 3,4-Dihydroxybenzoyl-[aryl-carrier protein] <=> N1-(3,4-Dihydroxybenzoyl)-N8-citryl spermidine + Aryl-carrier protein (R12597). Catalysed by petrobactin synthase: METDI4726.
  N1-(3,4-Dihydroxybenzoyl)-N8,N'8-citryl-bis(spermidine) => Petrobactin. N1-(3,4-Dihydroxybenzoyl)-N8,N'8-citryl-bis(spermidine) + 3,4-Dihydroxybenzoyl-[aryl-carrier protein] <=> Petrobactin + Aryl-carrier protein (R12601). Catalysed by petrobactin synthase: METDI4726.

Other genes on the map:
  METDI4724: Siderophore synthetase component [K24108; EC 6.3.2.-]
  METDI4725: putative non-ribosomal peptide synthetase, putative acyl-CoA ligase for activation during siderophore synthesis [K24109; EC 6.3.2.-]
